Propanoyl-CoA degradation in Helopsaltes ochotensis

Class: Metabolic intermediate metabolism. Proteins placed by automatic annotation (unreviewed entries).

Sub-pathway: succinyl-CoA from propanoyl-CoA
Step 1 of 3: propionyl-CoA carboxylase (EC 6.4.1.3). Genes: Pcca (LOCOCH_R03970, A0A7L1RL52)
  propanoyl-CoA + hydrogencarbonate + ATP = (S)-methylmalonyl-CoA + ADP + phosphate + H(+) [RHEA:23720]
  butanoyl-CoA + hydrogencarbonate + ATP = (2S)-ethylmalonyl-CoA + ADP + phosphate + H(+) [RHEA:59520]
